Ligases: forming carbon-oxygen bonds (EC 6.1) in the metabolic network bigg_iAF987 of Geobacter metallireducens (strain ATCC 53774 / DSM 7210 / GS-15)

- Glutamyl-tRNA synthetase (GLUTRS): ATP + L-glutamate + a tRNAglu => diphosphate + AMP + L-Glutamyl-tRNA(Glu) [cytoplasm]. Genes: Gmet_1736. EC 6.1.1.17
